Arginine and proline metabolism - Comamonas squillarum
KEGG pathway csqu00330
Organism: Comamonas squillarum (Prokaryotes > Bacteria > Betaproteobacteria > Comamonas)
The steps and any description are KEGG's general ones. This genome's genes are matched to them by orthology.
Only part of this genome's gene assignments is listed here.
Class: Metabolism > Amino acid metabolism

## Proline biosynthesis, glutamate => proline (module M00015, complete in this genome)
1. L-Glutamate => L-Glutamyl 5-phosphate. ATP + L-Glutamate <=> ADP + L-Glutamyl 5-phosphate (R00239, EC 2.7.2.11). Catalysed by glutamate 5-kinase: proB (N4T19_11670).
2. L-Glutamyl 5-phosphate => L-Glutamate 5-semialdehyde. Reaction R03313.
3. L-Glutamate 5-semialdehyde <=> (S)-1-Pyrroline-5-carboxylate. L-Glutamate 5-semialdehyde <=> (S)-1-Pyrroline-5-carboxylate + H2O (R03314). Non-enzymatic.
4. (S)-1-Pyrroline-5-carboxylate <=> L-Proline. L-Proline + NADP+ <=> (S)-1-Pyrroline-5-carboxylate + NADPH + H+ (R01251, EC 1.5.1.2). Catalysed by pyrroline-5-carboxylate reductase: proC (N4T19_13455).

## Proline degradation, proline => glutamate (module M00970, complete in this genome)
1. L-Proline => (S)-1-Pyrroline-5-carboxylate. L-Proline + Quinone <=> (S)-1-Pyrroline-5-carboxylate + Hydroquinone (R01253, EC 1.5.5.2). Catalysed by RHH-type transcriptional regulator, proline utilization regulon repressor / proline dehydrogenase / delta 1-pyrroline-5-carboxylate dehydrogenase: putA (N4T19_17485).
2. (S)-1-Pyrroline-5-carboxylate <=> L-Glutamate 5-semialdehyde. L-Glutamate 5-semialdehyde <=> (S)-1-Pyrroline-5-carboxylate + H2O (R03314). Non-enzymatic.
3. L-Glutamate 5-semialdehyde => L-Glutamate. L-Glutamate 5-semialdehyde + NADP+ + H2O <=> L-Glutamate + NADPH + H+ (R13148, EC 1.2.1.88). Catalysed by RHH-type transcriptional regulator, proline utilization regulon repressor / proline dehydrogenase / delta 1-pyrroline-5-carboxylate dehydrogenase: putA.

## Further reactions
- S-Adenosyl-L-methionine => S-Adenosylmethioninamine. S-Adenosyl-L-methionine + H+ <=> S-Adenosylmethioninamine + CO2 (R00178, EC 4.1.1.50). Catalysed by S-adenosylmethionine decarboxylase: speD (N4T19_13590).
- N4-Acetylaminobutanal => 4-Acetamidobutanoate. N4-Acetylaminobutanal + NAD+ + H2O <=> 4-Acetamidobutanoate + NADH + H+ (R05050, EC 1.2.1.3). Catalysed by aldehyde dehydrogenase (NAD+): N4T19_05085.
- (S)-1-Pyrroline-5-carboxylate <=> L-Proline. L-Proline + NAD+ <=> (S)-1-Pyrroline-5-carboxylate + NADH + H+ (R01248, EC 1.5.1.2). Catalysed by pyrroline-5-carboxylate reductase: proC.
- L-Arginine => L-Ornithine. L-Arginine + H2O <=> L-Ornithine + Urea (R00551, EC 3.5.3.1). Catalysed by arginase: rocF (N4T19_05545).
- 4-Guanidinobutanamide => 4-Guanidinobutanoate. 4-Guanidinobutanamide + H2O <=> 4-Guanidinobutanoate + Ammonia (R03180, EC 3.5.1.4). Catalysed by amidase: N4T19_16635, N4T19_16820.
- 4-Aminobutyraldehyde => 4-Aminobutanoate. 4-Aminobutyraldehyde + NADP+ + H2O <=> 4-Aminobutanoate + NADPH + H+ (R01986, EC 1.2.1.3). Catalysed by aldehyde dehydrogenase (NAD+): N4T19_05085.
- 4-Aminobutyraldehyde => 4-Aminobutanoate. 4-Aminobutyraldehyde + NAD+ + H2O <=> 4-Aminobutanoate + NADH + H+ (R02549, EC 1.2.1.3). Catalysed by aldehyde dehydrogenase (NAD+): N4T19_05085.
- L-Glutamate 5-semialdehyde => L-Glutamate. L-Glutamate 5-semialdehyde + NAD+ + H2O <=> L-Glutamate + NADH + H+ (R00245, EC 1.2.1.88). Catalysed by RHH-type transcriptional regulator, proline utilization regulon repressor / proline dehydrogenase / delta 1-pyrroline-5-carboxylate dehydrogenase: putA.
- (S)-1-Pyrroline-5-carboxylate => L-Glutamate. (S)-1-Pyrroline-5-carboxylate + NAD+ + 2 H2O <=> L-Glutamate + NADH + H+ (R00707, EC 1.2.1.88). Catalysed by RHH-type transcriptional regulator, proline utilization regulon repressor / proline dehydrogenase / delta 1-pyrroline-5-carboxylate dehydrogenase: putA.
- L-1-Pyrroline-3-hydroxy-5-carboxylate => Hydroxyproline. Hydroxyproline + NAD+ <=> L-1-Pyrroline-3-hydroxy-5-carboxylate + NADH + H+ (R03291, EC 1.5.1.2). Catalysed by pyrroline-5-carboxylate reductase: proC.
- L-1-Pyrroline-3-hydroxy-5-carboxylate => Hydroxyproline. Hydroxyproline + NADP+ <=> L-1-Pyrroline-3-hydroxy-5-carboxylate + NADPH + H+ (R03293, EC 1.5.1.2). Catalysed by pyrroline-5-carboxylate reductase: proC.
- L-4-Hydroxyglutamate semialdehyde => L-erythro-4-Hydroxyglutamate. L-erythro-4-Hydroxyglutamate + NADH + H+ <=> L-4-Hydroxyglutamate semialdehyde + NAD+ + H2O (R05051, EC 1.2.1.88). Catalysed by RHH-type transcriptional regulator, proline utilization regulon repressor / proline dehydrogenase / delta 1-pyrroline-5-carboxylate dehydrogenase: putA.
- L-erythro-4-Hydroxyglutamate => (4R)-4-Hydroxy-2-oxoglutarate. L-erythro-4-Hydroxyglutamate + 2-Oxoglutarate <=> (4R)-4-Hydroxy-2-oxoglutarate + L-Glutamate (R05052, EC 2.6.1.1). Catalysed by aspartate aminotransferase: N4T19_13955.
- L-1-Pyrroline-3-hydroxy-5-carboxylate => L-erythro-4-Hydroxyglutamate. L-1-Pyrroline-3-hydroxy-5-carboxylate + NAD+ + 2 H2O <=> L-erythro-4-Hydroxyglutamate + NADH + H+ (R04444, EC 1.2.1.88). Catalysed by RHH-type transcriptional regulator, proline utilization regulon repressor / proline dehydrogenase / delta 1-pyrroline-5-carboxylate dehydrogenase: putA.
- L-1-Pyrroline-3-hydroxy-5-carboxylate => L-erythro-4-Hydroxyglutamate. L-1-Pyrroline-3-hydroxy-5-carboxylate + NADP+ + 2 H2O <=> L-erythro-4-Hydroxyglutamate + NADPH + H+ (R04445, EC 1.2.1.88). Catalysed by RHH-type transcriptional regulator, proline utilization regulon repressor / proline dehydrogenase / delta 1-pyrroline-5-carboxylate dehydrogenase: putA.

## Modules complete in this genome
- Proline biosynthesis, glutamate => proline (M00015)
- Proline degradation, proline => glutamate (M00970)
